Organism: Paraburkholderia lycopersici. Proteins placed by automatic annotation (unreviewed entries).

Sub-pathway: glutathione from L-cysteine and L-glutamate
Step 1 of 2: glutamate--cysteine ligase (EC 6.3.2.2). Genes: gshA (SAMN05421548_11832, A0A1G6U0L1)
  L-cysteine + L-glutamate + ATP = gamma-L-glutamyl-L-cysteine + ADP + phosphate + H(+) [RHEA:13285]
Step 2 of 2: glutathione synthase (EC 6.3.2.3). Genes: gshB (SAMN05421548_101348, A0A1G6GUG6)
  gamma-L-glutamyl-L-cysteine + glycine + ATP = glutathione + ADP + phosphate + H(+) [RHEA:13557]

Pathway: glutathione biosynthesis (sulfur metabolism) in Paraburkholderia lycopersici.
